One subsystem of EMBL GEMs Domibacillus aminovorans DSM 4337, a genome-scale metabolic model of Domibacillus aminovorans DSM 4337: 3 reactions and 3 genes.
The model file names no subsystems; reactions are grouped by the subsystem or pathway that their identifiers have in BiGG, VMH, KEGG or MetaCyc, so a group may be only a fragment of its pathway.

1. FMN reductase  NADPH dependent
   FMN + H+ + Nicotinamide adenine dinucleotide phosphate - reduced -> Nicotinamide adenine dinucleotide phosphate + Flavin mononucleotide reduced  (cytosol)
   Genes: WP_018394454.1

2. NADH dehydrogenase  Menaquinone 7  no proton
   H+ + Nicotinamide adenine dinucleotide - reduced + Menaquinone 7 -> Nicotinamide adenine dinucleotide + Menaquinol 7  (cytosol)
   Genes: WP_018394284.1 or WP_026221721.1

3. Nitrate reductase
   2 H+ [cytosol] + Nitrate [cytosol] + Menaquinol 7 [cytosol] -> H2O [cytosol] + Nitrite [cytosol] + 2 H+ [extracellular space] + Menaquinone 7 [cytosol]

Genes: WP_018394454.1, WP_018394284.1, WP_026221721.1

Subsystem: Membrane bioenergetics